# KEGG_RAS-RELATED_PROTEIN_RAB-8A

Organism: Populus trichocarpa
Source: PlantGSEA

Ras-related protein Rab-8A

Genes (1):
- Potri.001G236100
